Pathway: Peptidoglycan biosynthesis - Paenibacillus glucanolyticus
KEGG pathway pglu00550
Organism: Paenibacillus glucanolyticus (Prokaryotes > Bacteria > Bacilli > Paenibacillus)
Projected from a reference pathway through KEGG orthologs, so not all of it need apply to this organism.
Only part of this genome's gene assignments is listed here.
Class: Metabolism > Glycan biosynthesis and metabolism

Reactions
- UDP-N-acetylmuramate => UDP-N-acetylmuramoyl-L-alanine. ATP + UDP-N-acetylmuramate + L-Alanine <=> ADP + Orthophosphate + UDP-N-acetylmuramoyl-L-alanine (R03193, EC 6.3.2.8). Catalysed by UDP-N-acetylmuramate--alanine ligase: murC (A3958_16160).
- UDP-N-acetylmuramoyl-L-alanine => UDP-N-acetylmuramoyl-L-alanyl-D-glutamate. ATP + UDP-N-acetylmuramoyl-L-alanine + D-Glutamate <=> ADP + Orthophosphate + UDP-N-acetylmuramoyl-L-alanyl-D-glutamate (R02783, EC 6.3.2.9). Catalysed by UDP-N-acetylmuramoylalanine--D-glutamate ligase: murD (A3958_17645).
- UDP-N-acetylmuramoyl-L-alanyl-gamma-D-glutamyl-L-lysine + D-Alanyl-D-alanine => UDPMurNAc(oyl-L-Ala-D-gamma-Glu-L-Lys-D-Ala-D-Ala). ATP + UDP-N-acetylmuramoyl-L-alanyl-gamma-D-glutamyl-L-lysine + D-Alanyl-D-alanine <=> ADP + Orthophosphate + UDPMurNAc(oyl-L-Ala-D-gamma-Glu-L-Lys-D-Ala-D-Ala) (R04573, EC 6.3.2.10). Catalysed by UDP-N-acetylmuramoyl-tripeptide--D-alanyl-D-alanine ligase: A3958_17635.
- UDPMurNAc(oyl-L-Ala-D-gamma-Glu-L-Lys-D-Ala-D-Ala) + di-trans,poly-cis-Undecaprenyl phosphate => MurAc(oyl-L-Ala-D-gamma-Glu-L-Lys-D-Ala-D-Ala)-diphospho-undecaprenol. UDPMurNAc(oyl-L-Ala-D-gamma-Glu-L-Lys-D-Ala-D-Ala) + di-trans,poly-cis-Undecaprenyl phosphate <=> UMP + MurAc(oyl-L-Ala-D-gamma-Glu-L-Lys-D-Ala-D-Ala)-diphospho-undecaprenol (R05629, EC 2.7.8.13). Catalysed by phospho-N-acetylmuramoyl-pentapeptide-transferase: A3958_21110.
- UDP-N-acetylmuramoyl-L-alanyl-D-glutamate => UDP-N-acetylmuramoyl-L-alanyl-gamma-D-glutamyl-meso-2,6-diaminopimelate. ATP + UDP-N-acetylmuramoyl-L-alanyl-D-glutamate + meso-2,6-Diaminoheptanedioate <=> ADP + Orthophosphate + UDP-N-acetylmuramoyl-L-alanyl-gamma-D-glutamyl-meso-2,6-diaminopimelate (R02788, EC 6.3.2.13). Catalysed by UDP-N-acetylmuramoyl-L-alanyl-D-glutamate--2,6-diaminopimelate ligase: A3958_17630.
- UDP-N-acetylmuramoyl-L-alanyl-gamma-D-glutamyl-meso-2,6-diaminopimelate + D-Alanyl-D-alanine => UDP-N-acetylmuramoyl-L-alanyl-D-glutamyl-6-carboxy-L-lysyl-D-alanyl-D-alanine. ATP + UDP-N-acetylmuramoyl-L-alanyl-gamma-D-glutamyl-meso-2,6-diaminopimelate + D-Alanyl-D-alanine <=> ADP + Orthophosphate + UDP-N-acetylmuramoyl-L-alanyl-D-glutamyl-6-carboxy-L-lysyl-D-alanyl-D-alanine (R04617, EC 6.3.2.10). Catalysed by UDP-N-acetylmuramoyl-tripeptide--D-alanyl-D-alanine ligase: A3958_17635.
- UDP-N-acetylmuramoyl-L-alanyl-D-glutamyl-6-carboxy-L-lysyl-D-alanyl-D-alanine + di-trans,poly-cis-Undecaprenyl phosphate => Undecaprenyl-diphospho-N-acetylmuramoyl-L-alanyl-D-glutamyl-meso-2,6-diaminopimeloyl-D-alanyl-D-alanine. UDP-N-acetylmuramoyl-L-alanyl-D-glutamyl-6-carboxy-L-lysyl-D-alanyl-D-alanine + di-trans,poly-cis-Undecaprenyl phosphate <=> UMP + Undecaprenyl-diphospho-N-acetylmuramoyl-L-alanyl-D-glutamyl-meso-2,6-diaminopimeloyl-D-alanyl-D-alanine (R05630, EC 2.7.8.13). Catalysed by phospho-N-acetylmuramoyl-pentapeptide-transferase: A3958_21110.
- di-trans,poly-cis-Undecaprenyl diphosphate => di-trans,poly-cis-Undecaprenyl phosphate. di-trans,poly-cis-Undecaprenyl diphosphate + H2O <=> di-trans,poly-cis-Undecaprenyl phosphate + Orthophosphate (R05627, EC 3.6.1.27). Catalysed by undecaprenyl-diphosphatase: A3958_04110, A3958_13140.

Other genes on the map
- A3958_17650: stage V sporulation protein E [K03588; EC 2.4.99.28]
- A3958_18280: stage V sporulation protein E [K03588; EC 2.4.99.28]
- A3958_21050: D-Ala-D-Ala carboxypeptidase VanY [K07260; EC 3.4.17.14]
- A3958_17620: stage V sporulation protein D [K08384]
- A3958_09965: carboxypeptidase [K21464; EC 2.4.99.28, 3.4.16.4]
